Organism: Phytohabitans flavus NBRC 107702, genome GCF_011764545.1 (Actinomycetota); 3 of 8 orthologous groups of one pathway present.

- PlsC, 1-acyl-sn-glycerol-3-phosphate acyltransferase (COG0204; EC 2.3.1.51): Pflav_RS17700 (WP_197938609.1, 301 aa), Pflav_RS24925 (WP_173038656.1, 245 aa), Pflav_RS31000 (WP_173040304.1, 292 aa), Pflav_RS38405 (WP_173041497.1, 276 aa), Pflav_RS38470 (WP_173041504.1, 335 aa), Pflav_RS40310 (WP_232072804.1, 213 aa)
- Cls, Phosphatidylserine/phosphatidylglycerophosphate/cardiolipin synthase (COG1502; EC 2.7.8.8): Pflav_RS21135 (WP_173037690.1, 368 aa), Pflav_RS22500 (WP_173037976.1, 608 aa)
- PgsA, Phosphatidylglycerophosphate synthase (COG0558; EC 2.7.8.5): Pflav_RS02805 (WP_173033517.1, 204 aa), Pflav_RS16895 (WP_173037026.1, 196 aa), Pflav_RS35730 (WP_173041104.1, 599 aa), Pflav_RS41240 (WP_173041911.1, 195 aa), Pflav_RS42460 (WP_232072575.1, 224 aa)
Not found in this genome: PlsB (COG2937), CdsA (COG0575), Psd (COG0688), PgpA (COG1267), PgpB (COG0671)

Pathway or system: Phospholipid biosynthesis.
